A KEGG organism pathway
Organism: Entamoeba dispar (Eukaryotes > Protists > Amoebozoa > Entamoeba)
Projected from a reference pathway through KEGG orthologs, so not all of it need apply to this organism.

Genes:
* EDI_200770: ATP-dependent RNA helicase dbp5 [K18655; EC 5.6.2.7]
* EDI_228510: nucleoporin-17 [K14298]
* EDI_187140: hypothetical protein [K14297]
* EDI_063520: SUMO-conjugating enzyme UBC9 [K10577]
* EDI_014030: SUMO-conjugating enzyme UBC9 [K10577]
* EDI_319330: protein transport protein SEC13 [K14004]
* EDI_334560: hypothetical protein [K14314]
* EDI_244430: importin subunit alpha-3 [K23583]
* EDI_348930: importin subunit alpha [K15042]
* EDI_256150: importin subunit alpha-1 [K15042]
* EDI_008990: importin subunit beta-1 [K14293]
* EDI_179730: hypothetical protein [K14293]
* EDI_032750: importin beta-4 [K20221]
* EDI_336420: importin beta-3 [K20222]
* EDI_202620: importin beta-3 subunit [K20222]
* EDI_138580: importin beta SMX1 [K20223]
* EDI_311830: hypothetical protein [K18423]
* EDI_065700: hypothetical protein [K14288]
* EDI_013500: hypothetical protein [K25204]
* EDI_025720: Exportin-7-B [K18460]
* EDI_335160: GTP-binding nuclear protein ran-1 [K07936]
* EDI_134610: elongation factor 1-alpha [K03231]
* EDI_330430: elongation factor 1-alpha [K03231]
* EDI_196620: elongation factor 1-alpha [K03231]
* EDI_186380: elongation factor 1-alpha [K03231]
* EDI_238170: nuclear cap-binding protein subunit [K12883]
* EDI_095300: nonsense-mediated mRNA decay protein [K07562]
* EDI_077830: nonsense-mediated mRNA decay protein [K07562]
* EDI_005310: hypothetical protein [K12877]
* EDI_231840: ATP-dependent RNA helicase FAL1 [K13025; EC 5.6.2.7]
* EDI_156120: nonsense-mediated mRNA decay protein [K14326; EC 5.6.2.5, 5.6.2.3]
* EDI_103830: hypothetical protein [K14327]
* EDI_251560: hypothetical protein [K14284]
* EDI_084100: hypothetical protein [K14284]
* EDI_214520: mRNA export factor mex67 [K14284]
* EDI_246510: nuclear transport factor [K14285]
* EDI_115040: spliceosome RNA helicase Bat1 [K12812; EC 5.6.2.7]
* EDI_174530: ATP-dependent RNA helicase SUB2 [K12812; EC 5.6.2.7]
* EDI_133380: spliceosome RNA helicase Bat1 [K12812; EC 5.6.2.7]
* EDI_298470: serine/arginine regulated nuclear matrix protein [K13171]

The pathway described above: Nucleocytoplasmic transport - Entamoeba dispar
KEGG pathway edi03013
Class: Genetic Information Processing > Translation
